# Streptomycin biosynthesis - Rhizorhabdus wittichii RW1
KEGG pathway swi00521
Organism: Rhizorhabdus wittichii RW1 (Prokaryotes > Bacteria > Alphaproteobacteria > Rhizorhabdus)
Genes are placed on KEGG's reference pathway by orthology. The organism may not use every step.
Class: Metabolism > Biosynthesis of other secondary metabolites

dTDP-L-Rha biosynthesis, Glc-1P => dTDP-L-Rha (module M00793, complete in this genome):
(1) D-Glucose 1-phosphate => dTDP-glucose. dTTP + D-Glucose 1-phosphate <=> Diphosphate + dTDP-glucose (R02328, EC 2.7.7.24). Catalysed by glucose-1-phosphate thymidylyltransferase: Swit_4021.
(2) dTDP-glucose => dTDP-4-oxo-6-deoxy-D-glucose. dTDP-glucose <=> dTDP-4-oxo-6-deoxy-D-glucose + H2O (R06513, EC 4.2.1.46). Catalysed by dTDP-glucose 4,6-dehydratase: Swit_4019.
(3) dTDP-4-oxo-6-deoxy-D-glucose <=> dTDP-4-dehydro-beta-L-rhamnose (R06514, EC 5.1.3.13). Catalysed by dTDP-4-dehydrorhamnose 3,5-epimerase: Swit_4018, Swit_4542.
(4) dTDP-4-dehydro-beta-L-rhamnose => dTDP-L-rhamnose. dTDP-L-rhamnose + NADP+ <=> dTDP-4-dehydro-beta-L-rhamnose + NADPH + H+ (R02777, EC 1.1.1.133). Catalysed by dTDP-4-dehydrorhamnose reductase: Swit_4020.

Further reactions:
  D-Glucose 1-phosphate <=> D-Glucose 6-phosphate (R08639, EC 5.4.2.2). Catalysed by phosphoglucomutase: Swit_0539.
  1D-myo-Inositol 3-phosphate => myo-Inositol. 1D-myo-Inositol 3-phosphate + H2O <=> myo-Inositol + Orthophosphate (R01187, EC 3.1.3.25). Catalysed by myo-inositol-1(or 4)-monophosphatase: Swit_2360, Swit_2981.
  D-Glucose => D-Glucose 6-phosphate. ATP + D-Glucose <=> ADP + D-Glucose 6-phosphate (R00299, EC 2.7.1.2). Catalysed by glucokinase: Swit_1625.

Modules complete in this genome:
  dTDP-L-Rha biosynthesis, Glc-1P => dTDP-L-Rha (M00793)
